Organism: Allium sativum
Source: MapMan bin assignment (PLAZA 5.0)

Enzyme MurE (4):
Asa0G04454, Asa6G01902, Asa6G01895, Asa1G01910

D-alanine:D-alanine ligase (1):
Asa6G03979

MapMan bin: Cell cycle organisation > organelle division > plastid division > peptidoglycan system > UDP-N-acetylmuramic acid pentapeptide formation
Identifier: 13.6.1.8.2
Parent bin: Cell cycle organisation > organelle division > plastid division > peptidoglycan system
Child terms with annotated genes: Cell cycle organisation > organelle division > plastid division > peptidoglycan system > UDP-N-acetylmuramic acid pentapeptide formation > enzyme MurE (4); Cell cycle organisation > organelle division > plastid division > peptidoglycan system > UDP-N-acetylmuramic acid pentapeptide formation > D-alanine:D-alanine ligase (DDL) (1)
